Organism: Sequoiadendron giganteum
Source: MapMan bin assignment (PLAZA 5.0)

Factor (2):
SEGI_29421, SEGI_15833

MapMan bin: Vesicle trafficking > post-Golgi trafficking > vesicle tethering > RAB-GTPase guanyl-nucleotide exchange
Identifier: 22.3.4.3
Parent bin: Vesicle trafficking > post-Golgi trafficking > vesicle tethering
Child terms with annotated genes: Vesicle trafficking > post-Golgi trafficking > vesicle tethering > RAB-GTPase guanyl-nucleotide exchange > RAB-H1 GTPase nucleotide exchange factor (LOT) (2)
